L-histidine degradation into L-glutamate in Edaphosphingomonas laterariae

Class: Amino-acid degradation. Proteins placed by automatic annotation (unreviewed entries).

Sub-pathway: N-formimidoyl-L-glutamate from L-histidine
Step 1 of 3: histidine ammonia-lyase (EC 4.3.1.3). Genes: hutH (SAMN06295912_101193, A0A239BKY8)
  L-histidine = trans-urocanate + NH4(+) [RHEA:21232]
Step 2 of 3: urocanate hydratase (EC 4.2.1.49). Genes: hutU (SAMN06295912_101195, A0A239BIU4)
  4-imidazolone-5-propanoate = trans-urocanate + H2O [RHEA:13101]
Step 3 of 3: imidazolonepropionase (EC 3.5.2.7). Genes: hutI (SAMN06295912_101192, A0A239BIA0)
  4-imidazolone-5-propanoate + H2O = N-formimidoyl-L-glutamate [RHEA:23660]
